A KEGG organism pathway
Organism: Arsenophonus nasoniae (Prokaryotes > Bacteria > Enterobacteria > Arsenophonus)
Derived from the reference map by orthology, which does not show that the pathway is active here.

[Reactions]
- L-Methionine => S-Adenosyl-L-methionine. Orthophosphate + Diphosphate + S-Adenosyl-L-methionine <=> ATP + L-Methionine + H2O (R00177, EC 2.5.1.6). Catalysed by S-adenosylmethionine synthetase: metK (ArsFIN_32350).
- 3-Dehydroshikimate => 3,5-Dehydroshikimate. 3-Dehydroshikimate + NADP+ <=> 3,5-Dehydroshikimate + NADPH + H+ (R12885, EC 1.1.1.25). Catalysed by shikimate dehydrogenase: aroE (ArsFIN_40780).

The pathway described above: Biosynthesis of various plant secondary metabolites - Arsenophonus nasoniae
KEGG pathway ans00999
Class: Metabolism > Biosynthesis of other secondary metabolites
